EMBL GEMs Dictyoglomus thermophilum H 6 12 H 6 12 ATCC 35947: Pyruvate metabolism
Organism: Dictyoglomus thermophilum H 6 12 H 6 12 ATCC 35947
5 reactions and 3 genes.
The model file names no subsystems; reactions are grouped by the subsystem or pathway that their identifiers have in BiGG, VMH, KEGG or MetaCyc, so a group may be only a fragment of its pathway.

reaction | equation | compartment | EC | gene rule | PMID
ACKr: Acetate kinase | Acetate + ATP ⇌ Acetyl phosphate + ADP | cytosol | 2.7.2.15 | WP_012547032.1 | -
ACS: Acetyl-CoA synthetase | Acetate + ATP + Coenzyme A → Acetyl-CoA + AMP + Diphosphate | cytosol | 6.2.1.1 | WP_012547262.1 | -
ALR3: Aldose reductase (acetol) | Acetol + H+ + Nicotinamide adenine dinucleotide phosphate - reduced → (S)-Propane-1,2-diol + Nicotinamide adenine dinucleotide phosphate | cytosol | - | - | -
ALCD2ir: Alcohol dehydrogenase  reverse rxn  acetaldehyde   ethanol | Acetaldehyde + H+ + Nicotinamide adenine dinucleotide - reduced → Ethanol + Nicotinamide adenine dinucleotide | cytosol | 1.1.1.71 | WP_012547329.1 | -
ALCD2x: Alcohol dehydrogenase (ethanol) | Ethanol + Nicotinamide adenine dinucleotide ⇌ Acetaldehyde + H+ + Nicotinamide adenine dinucleotide - reduced | cytosol | 1.1.1.71 | WP_012547329.1 | -